# Phenylalanine, tyrosine and tryptophan biosynthesis - Cellulomonas wangleii
KEGG pathway cwan00400
Organism: Cellulomonas wangleii (Prokaryotes > Bacteria > Actinomycetota > Cellulomonas)
Genes are placed on KEGG's reference pathway by orthology. The organism may not use every step.
Class: Metabolism > Amino acid metabolism

## Shikimate pathway, phosphoenolpyruvate + erythrose-4P => chorismate (module M00022, partly present)
(1) Phosphoenolpyruvate + D-Erythrose 4-phosphate => 2-Dehydro-3-deoxy-D-arabino-heptonate 7-phosphate. Phosphoenolpyruvate + D-Erythrose 4-phosphate + H2O <=> 2-Dehydro-3-deoxy-D-arabino-heptonate 7-phosphate + Orthophosphate (R01826, EC 2.5.1.54). Catalysed by 3-deoxy-7-phosphoheptulonate synthase: KG103_00185, KG103_10595.
(2) 2-Dehydro-3-deoxy-D-arabino-heptonate 7-phosphate => 3-Dehydroquinate. 2-Dehydro-3-deoxy-D-arabino-heptonate 7-phosphate <=> 3-Dehydroquinate + Orthophosphate (R03083, EC 4.2.3.4). Catalysed by 3-dehydroquinate synthase: aroB (KG103_09325).
(3) 3-Dehydroquinate <=> 3-Dehydroshikimate. 3-Dehydroquinate <=> 3-Dehydroshikimate + H2O (R03084, EC 4.2.1.10). Catalysed by 3-dehydroquinate dehydratase I: aroD (KG103_17815).
(4) 3-Dehydroshikimate <=> Shikimate. Reaction R02413. No gene is listed for this step.
(5) Shikimate => Shikimate 3-phosphate. ATP + Shikimate <=> ADP + Shikimate 3-phosphate (R02412, EC 2.7.1.71). Catalysed by shikimate kinase: KG103_09320.
(6) Shikimate 3-phosphate <=> 5-O-(1-Carboxyvinyl)-3-phosphoshikimate. Phosphoenolpyruvate + Shikimate 3-phosphate <=> Orthophosphate + 5-O-(1-Carboxyvinyl)-3-phosphoshikimate (R03460, EC 2.5.1.19). Catalysed by 3-phosphoshikimate 1-carboxyvinyltransferase: aroA (KG103_06230).
(7) 5-O-(1-Carboxyvinyl)-3-phosphoshikimate => Chorismate. 5-O-(1-Carboxyvinyl)-3-phosphoshikimate <=> Chorismate + Orthophosphate (R01714, EC 4.2.3.5). Catalysed by chorismate synthase: aroC (KG103_09315).

## Tryptophan biosynthesis, chorismate => tryptophan (module M00023, partly present)
(1) Chorismate => Anthranilate. Chorismate + Ammonia <=> Anthranilate + Pyruvate + H2O (R00985, EC 4.1.3.27). Catalysed by anthranilate synthase component I: KG103_10120. Alternatively: Chorismate + L-Glutamine <=> Anthranilate + Pyruvate + L-Glutamate (R00986, EC 4.1.3.27). Catalysed by anthranilate synthase component I: KG103_10120.
(2) Anthranilate <=> N-(5-Phospho-D-ribosyl)anthranilate. N-(5-Phospho-D-ribosyl)anthranilate + Diphosphate <=> Anthranilate + 5-Phospho-alpha-D-ribose 1-diphosphate (R01073, EC 2.4.2.18). Catalysed by anthranilate phosphoribosyltransferase: trpD (KG103_10640).
(3) N-(5-Phospho-D-ribosyl)anthranilate <=> 1-(2-Carboxyphenylamino)-1-deoxy-D-ribulose 5-phosphate (R03509, EC 5.3.1.24). Catalysed by phosphoribosyl isomerase A: priA (KG103_08125).
(4) 1-(2-Carboxyphenylamino)-1-deoxy-D-ribulose 5-phosphate <=> Indoleglycerol phosphate. 1-(2-Carboxyphenylamino)-1-deoxy-D-ribulose 5-phosphate <=> Indoleglycerol phosphate + CO2 + H2O (R03508, EC 4.1.1.48). Catalysed by indole-3-glycerol phosphate synthase: trpC (KG103_10090).
(5) Indoleglycerol phosphate <=> L-Tryptophan. L-Serine + Indoleglycerol phosphate <=> L-Tryptophan + D-Glyceraldehyde 3-phosphate + H2O (R02722, EC 4.2.1.20). Catalysed by tryptophan synthase alpha chain: KG103_10080; tryptophan synthase beta chain: trpB (KG103_10085); tryptophan synthase beta chain: KG103_08215.

## Phenylalanine biosynthesis, chorismate => phenylpyruvate => phenylalanine (module M00024, partly present)
(1) Chorismate <=> Prephenate (R01715, EC 5.4.99.5). Catalysed by chorismate mutase: KG103_07095.
(2) Prephenate => Phenylpyruvate. Prephenate <=> Phenylpyruvate + H2O + CO2 (R01373, EC 4.2.1.51). Catalysed by prephenate dehydratase: pheA (KG103_16435).
(3) Phenylpyruvate <=> L-Phenylalanine. L-Phenylalanine + 2-Oxoglutarate <=> Phenylpyruvate + L-Glutamate (R00694, EC 2.6.1.1, 2.6.1.9). Catalysed by aspartate aminotransferase: KG103_13515; histidinol-phosphate aminotransferase: KG103_08105, hisC (KG103_17570).

## Tyrosine biosynthesis, chorismate => HPP => tyrosine (module M00025, partly present)
(1) Chorismate <=> Prephenate. Reaction R01715 (KG103_07095), as in step 1 of module M00024.
(2) Prephenate <=> 3-(4-Hydroxyphenyl)pyruvate. Prephenate + NAD+ <=> 3-(4-Hydroxyphenyl)pyruvate + CO2 + NADH + H+ (R01728, EC 1.3.1.12). Catalysed by prephenate dehydrogenase: KG103_09785.
(3) 3-(4-Hydroxyphenyl)pyruvate <=> L-Tyrosine. L-Tyrosine + 2-Oxoglutarate <=> 3-(4-Hydroxyphenyl)pyruvate + L-Glutamate (R00734, EC 2.6.1.1, 2.6.1.9). Catalysed by aspartate aminotransferase: KG103_13515; histidinol-phosphate aminotransferase: KG103_08105, hisC.

## Further reactions
L-Arogenate => L-Phenylalanine. L-Arogenate <=> L-Phenylalanine + H2O + CO2 (R00691, EC 4.2.1.51). Catalysed by prephenate dehydratase: pheA.
Indoleglycerol phosphate <=> Indole. Indoleglycerol phosphate <=> Indole + D-Glyceraldehyde 3-phosphate (R02340, EC 4.2.1.20). Catalysed by tryptophan synthase alpha chain: KG103_10080; tryptophan synthase beta chain: trpB; tryptophan synthase beta chain: KG103_08215.
Indole => L-Tryptophan. L-Serine + Indole <=> L-Tryptophan + H2O (R00674, EC 4.2.1.20). Catalysed by tryptophan synthase alpha chain: KG103_10080; tryptophan synthase beta chain: trpB; tryptophan synthase beta chain: KG103_08215.
